RNASEL
Organism: Homo sapiens
Evidence: text mining, prediction, high-throughput screens or automatic expansion of pathway diagrams; not curated as such by hand
Identifier: Q05823
Protein name: 2-5A-dependent ribonuclease

Text-mined or predicted regulation:
- MYC (Myc proto-oncogene protein) induces transcription of RNASEL [ExTRI; PMID 3856253]
- Transcription factors without a cited paper, each regulates transcription of RNASEL: CEBPA, ETS1, HNF4A, STAT1 [PAZAR, DoRothEA confidence D]; HES1 [ReMap, DoRothEA confidence D]